Organism: Notoacmeibacter marinus. Proteins placed by automatic annotation (unreviewed entries).

Sub-pathway: dUMP from dCTP (dUTP route)
Step 2 of 2: dUTP diphosphatase (EC 3.6.1.23). Genes: dut (B7H23_02625, A0A231V1E1)
  dUTP + H2O = dUMP + diphosphate + H(+) [RHEA:10248]

Pathway: dUMP biosynthesis (pyrimidine metabolism) in Notoacmeibacter marinus.
